Nucleotide excision repair - Mycoplasmopsis verecunda
KEGG pathway mver03420
Organism: Mycoplasmopsis verecunda (Prokaryotes > Bacteria > Mycoplasmatota > Mycoplasmopsis)
Derived from the reference map by orthology, which does not show that the pathway is active here.
Class: Genetic Information Processing > Replication and repair

Genes
- uvrA (SAM46_00755): excinuclease ABC subunit UvrA [K03701]
- uvrB (SAM46_00760): excinuclease ABC subunit UvrB [K03702]
- SAM46_02420: GIY-YIG nuclease family protein [K03703]
- SAM46_02255: UvrD-helicase domain-containing protein [K03657; EC 5.6.2.4]
- ligA (SAM46_00285): NAD-dependent DNA ligase LigA [K01972; EC 6.5.1.2]
